A KEGG organism pathway
Organism: Candidatus Kinetoplastidibacterium galati (Prokaryotes > Bacteria > Betaproteobacteria > Kinetoplastidibacterium)
Genes are placed on KEGG's reference pathway by orthology. The organism may not use every step.

Reactions
  UDP-N-acetyl-alpha-D-glucosamine => UDP-N-acetyl-3-(1-carboxyvinyl)-D-glucosamine. Phosphoenolpyruvate + UDP-N-acetyl-alpha-D-glucosamine <=> UDP-N-acetyl-3-(1-carboxyvinyl)-D-glucosamine + Orthophosphate (R00660, EC 2.5.1.7). Catalysed by UDP-N-acetylglucosamine 1-carboxyvinyltransferase: ST1E_0254.
  UDP-N-acetyl-3-(1-carboxyvinyl)-D-glucosamine => UDP-N-acetylmuramate. UDP-N-acetylmuramate + NAD+ <=> UDP-N-acetyl-3-(1-carboxyvinyl)-D-glucosamine + NADH + H+ (R03191, EC 1.3.1.98). Catalysed by UDP-N-acetylmuramate dehydrogenase: ST1E_0921.
  UDP-N-acetylmuramate => UDP-N-acetylmuramoyl-L-alanine. ATP + UDP-N-acetylmuramate + L-Alanine <=> ADP + Orthophosphate + UDP-N-acetylmuramoyl-L-alanine (R03193, EC 6.3.2.8). Catalysed by UDP-N-acetylmuramate--alanine ligase: ST1E_0979.
  UDP-N-acetylmuramoyl-L-alanine => UDP-N-acetylmuramoyl-L-alanyl-D-glutamate. ATP + UDP-N-acetylmuramoyl-L-alanine + D-Glutamate <=> ADP + Orthophosphate + UDP-N-acetylmuramoyl-L-alanyl-D-glutamate (R02783, EC 6.3.2.9). Catalysed by UDP-N-acetylmuramoylalanine--D-glutamate ligase: ST1E_0982.
  UDPMurNAc(oyl-L-Ala-D-gamma-Glu-L-Lys-D-Ala-D-Ala) + di-trans,poly-cis-Undecaprenyl phosphate => MurAc(oyl-L-Ala-D-gamma-Glu-L-Lys-D-Ala-D-Ala)-diphospho-undecaprenol. UDPMurNAc(oyl-L-Ala-D-gamma-Glu-L-Lys-D-Ala-D-Ala) + di-trans,poly-cis-Undecaprenyl phosphate <=> UMP + MurAc(oyl-L-Ala-D-gamma-Glu-L-Lys-D-Ala-D-Ala)-diphospho-undecaprenol (R05629, EC 2.7.8.13). Catalysed by phospho-N-acetylmuramoyl-pentapeptide-transferase: ST1E_0983.
  MurAc(oyl-L-Ala-D-gamma-Glu-L-Lys-D-Ala-D-Ala)-diphospho-undecaprenol => Undecaprenyl-diphospho-N-acetylmuramoyl-(N-acetylglucosamine)-L-alanyl-gamma-D-glutamyl-L-lysyl-D-alanyl-D-alanine. MurAc(oyl-L-Ala-D-gamma-Glu-L-Lys-D-Ala-D-Ala)-diphospho-undecaprenol + UDP-N-acetyl-alpha-D-glucosamine <=> Undecaprenyl-diphospho-N-acetylmuramoyl-(N-acetylglucosamine)-L-alanyl-gamma-D-glutamyl-L-lysyl-D-alanyl-D-alanine + UDP (R05662, EC 2.4.1.227). Catalysed by UDP-N-acetylglucosamine--N-acetylmuramyl-(pentapeptide) pyrophosphoryl-undecaprenol N-acetylglucosamine transferase: ST1E_0980.
  UDP-N-acetylmuramoyl-L-alanyl-D-glutamate => UDP-N-acetylmuramoyl-L-alanyl-gamma-D-glutamyl-meso-2,6-diaminopimelate. ATP + UDP-N-acetylmuramoyl-L-alanyl-D-glutamate + meso-2,6-Diaminoheptanedioate <=> ADP + Orthophosphate + UDP-N-acetylmuramoyl-L-alanyl-gamma-D-glutamyl-meso-2,6-diaminopimelate (R02788, EC 6.3.2.13). Catalysed by MurE/MurF fusion protein: ST1E_0984.
  UDP-N-acetylmuramoyl-L-alanyl-gamma-D-glutamyl-meso-2,6-diaminopimelate + D-Alanyl-D-alanine => UDP-N-acetylmuramoyl-L-alanyl-D-glutamyl-6-carboxy-L-lysyl-D-alanyl-D-alanine. ATP + UDP-N-acetylmuramoyl-L-alanyl-gamma-D-glutamyl-meso-2,6-diaminopimelate + D-Alanyl-D-alanine <=> ADP + Orthophosphate + UDP-N-acetylmuramoyl-L-alanyl-D-glutamyl-6-carboxy-L-lysyl-D-alanyl-D-alanine (R04617, EC 6.3.2.10). Catalysed by MurE/MurF fusion protein: ST1E_0984.
  UDP-N-acetylmuramoyl-L-alanyl-D-glutamyl-6-carboxy-L-lysyl-D-alanyl-D-alanine + di-trans,poly-cis-Undecaprenyl phosphate => Undecaprenyl-diphospho-N-acetylmuramoyl-L-alanyl-D-glutamyl-meso-2,6-diaminopimeloyl-D-alanyl-D-alanine. UDP-N-acetylmuramoyl-L-alanyl-D-glutamyl-6-carboxy-L-lysyl-D-alanyl-D-alanine + di-trans,poly-cis-Undecaprenyl phosphate <=> UMP + Undecaprenyl-diphospho-N-acetylmuramoyl-L-alanyl-D-glutamyl-meso-2,6-diaminopimeloyl-D-alanyl-D-alanine (R05630, EC 2.7.8.13). Catalysed by phospho-N-acetylmuramoyl-pentapeptide-transferase: ST1E_0983.
  Undecaprenyl-diphospho-N-acetylmuramoyl-L-alanyl-D-glutamyl-meso-2,6-diaminopimeloyl-D-alanyl-D-alanine => Undecaprenyl-diphospho-N-acetylmuramoyl-(N-acetylglucosamine)-L-alanyl-D-glutamyl-meso-2,6-diaminopimeloyl-D-alanyl-D-alanine. Undecaprenyl-diphospho-N-acetylmuramoyl-L-alanyl-D-glutamyl-meso-2,6-diaminopimeloyl-D-alanyl-D-alanine + UDP-N-acetyl-alpha-D-glucosamine <=> Undecaprenyl-diphospho-N-acetylmuramoyl-(N-acetylglucosamine)-L-alanyl-D-glutamyl-meso-2,6-diaminopimeloyl-D-alanyl-D-alanine + UDP (R05032, EC 2.4.1.227). Catalysed by UDP-N-acetylglucosamine--N-acetylmuramyl-(pentapeptide) pyrophosphoryl-undecaprenol N-acetylglucosamine transferase: ST1E_0980.
  UDP-N-acetyl-3-(1-carboxyvinyl)-D-glucosamine => UDP-N-acetylmuramate. UDP-N-acetylmuramate + NADP+ <=> UDP-N-acetyl-3-(1-carboxyvinyl)-D-glucosamine + NADPH + H+ (R03192, EC 1.3.1.98). Catalysed by UDP-N-acetylmuramate dehydrogenase: ST1E_0921.
  D-Alanine <=> D-Alanyl-D-alanine. ATP + 2 D-Alanine <=> ADP + Orthophosphate + D-Alanyl-D-alanine (R01150, EC 6.3.2.4). Catalysed by D-alanine-D-alanine ligase: ST1E_0978.
  trans,trans-Farnesyl diphosphate => di-trans,poly-cis-Undecaprenyl diphosphate. trans,trans-Farnesyl diphosphate + 8 Isopentenyl diphosphate <=> di-trans,poly-cis-Undecaprenyl diphosphate + 8 Diphosphate (R06447, EC 2.5.1.31). Catalysed by undecaprenyl diphosphate synthase: ST1E_0633.
  di-trans,poly-cis-Undecaprenyl diphosphate => di-trans,poly-cis-Undecaprenyl phosphate. di-trans,poly-cis-Undecaprenyl diphosphate + H2O <=> di-trans,poly-cis-Undecaprenyl phosphate + Orthophosphate (R05627, EC 3.6.1.27). Catalysed by undecaprenyl-diphosphatase: ST1E_0430.

Other genes on the map
  ST1E_0155: penicillin-binding protein 1A [K05366; EC 2.4.99.28, 3.4.16.4]
  ST1E_0105: penicillin-binding protein 2 [K05515; EC 3.4.16.4]
  ST1E_0104: peptidoglycan glycosyltransferase [K05837; EC 2.4.99.28]
  ST1E_0138: serine-type D-Ala-D-Ala carboxypeptidase (penicillin-binding protein 5/6) [K07258; EC 3.4.16.4]

Name of this pathway: Peptidoglycan biosynthesis - Candidatus Kinetoplastidibacterium galati
KEGG pathway kga00550
Class: Metabolism > Glycan biosynthesis and metabolism

Peptidoglycan is a macromolecule made of long aminosugar strands cross-linked by short peptides. It forms the cell wall in bacteria surrounding the cytoplasmic membrane. The glycan strands are typically comprised of repeating N-acetylglucosamine (GlcNAc) and N-acetylmuramic acid (MurNAc) disaccharides. Each MurNAc is linked to a peptide of three to five amino acid residues. Disaccharide subunits are first assembled on the cytoplasmic side of the bacterial membrane on a polyisoprenoid anchor (lipid I and II). Polymerization of disaccharide subunits by transglycosylases and cross-linking of glycan strands by transpeptidases occur on the other side of the membrane. Bacterial cell wall biosynthesis inhibitors form a major class of antibiotics.
